Glycosphingolipid biosynthesis - lacto and neolacto series - Mandrillus leucophaeus (drill)
KEGG pathway mleu00601
Organism: Mandrillus leucophaeus (drill) (Eukaryotes > Animals > Mammals > Primates)
Genes are placed on KEGG's reference pathway by orthology. The organism may not use every step.
Class: Metabolism > Glycan biosynthesis and metabolism

Glycosphingolipid biosynthesis, lacto-series, LacCer => Lc4Cer (module M00070, complete in this genome)
(1) Lactosylceramide => Lc3Cer. UDP-N-acetyl-D-glucosamine + Lactosylceramide <=> UDP + Lc3Cer (R05971, EC 2.4.1.206). Catalysed by beta-1,3-N-acetylglucosaminyltransferase 5: B3GNT5 (105543949).
(2) Lc3Cer => Lc4Cer. UDP-D-galactose + Lc3Cer <=> UDP + Lc4Cer (R06006, EC 2.4.1.86). Catalysed by beta-1,3-galactosyltransferase 5: B3GALT5 (105542577); beta-1,3-galactosyltransferase 1: B3GALT1 (105545293); beta-1,3-galactosyltransferase 2: B3GALT2 (105550204).

Further reactions
  Lc3Cer => Paragloboside. UDP-D-galactose + Lc3Cer <=> UDP + Paragloboside (R05977, EC 2.4.1.275, 2.4.1.-). Catalysed by beta-1,4-galactosyltransferase 1: B4GALT1 (105539643); beta-1,4-galactosyltransferase 2: B4GALT2 (105555072); beta-1,4-galactosyltransferase 3: B4GALT3 (105536753); beta-1,4-galactosyltransferase 4: B4GALT4 (105544630).
  Lc4Cer => 3'-isoLM1. CMP-N-acetylneuraminate + Lc4Cer <=> CMP + 3'-isoLM1 (R06153, EC 2.4.3.6). Catalysed by N-acetyllactosaminide alpha-2,3-sialyltransferase (sialyltransferase 6): ST3GAL3 (105555065); beta-galactoside alpha-2,3-sialyltransferase (sialyltransferase 4C): ST3GAL4 (105554687).
  3'-isoLM1 => Fuc-3'-isoLM1. GDP-L-fucose + 3'-isoLM1 <=> GDP + Fuc-3'-isoLM1 (R06165, EC 2.4.1.65). Catalysed by galactoside 3(4)-fucosyltransferase 3: 105530055.
  Lc4Cer => Fuc-Lc4Cer. GDP-L-fucose + Lc4Cer <=> GDP + Fuc-Lc4Cer (R06155, EC 2.4.1.65). Catalysed by galactoside 3(4)-fucosyltransferase 3: 105530055.
  Lc4Cer => IV2Fuc-Lc4Cer. GDP-L-fucose + Lc4Cer <=> GDP + IV2Fuc-Lc4Cer (R06156, EC 2.4.1.69). Catalysed by galactoside 2-L-fucosyltransferase 1/2: FUT1 (105539174), 105539183.
  IV2Fuc-Lc4Cer => IV2Fuc,III4Fuc-Lc4Cer. GDP-L-fucose + IV2Fuc-Lc4Cer <=> GDP + IV2Fuc,III4Fuc-Lc4Cer (R06163, EC 2.4.1.65). Catalysed by galactoside 3(4)-fucosyltransferase 3: 105530055.
  IV2Fuc-Lc4Cer => Type IA glycolipid. UDP-N-acetyl-D-galactosamine + IV2Fuc-Lc4Cer <=> UDP + Type IA glycolipid (R06167, EC 2.4.1.40). Catalysed by histo-blood group ABO system transferase: ABO (105542951).
  Type IA glycolipid => ALeb glycolipid. GDP-L-fucose + Type IA glycolipid <=> GDP + ALeb glycolipid (R06162, EC 2.4.1.65). Catalysed by galactoside 3(4)-fucosyltransferase 3: 105530055.
  IV2Fuc-Lc4Cer => Type IB glycolipid. UDP-D-galactose + IV2Fuc-Lc4Cer <=> UDP + Type IB glycolipid (R06168, EC 2.4.1.37). Catalysed by histo-blood group ABO system transferase: ABO.
  Type IB glycolipid => BLeb glycolipid. GDP-L-fucose + Type IB glycolipid <=> GDP + BLeb glycolipid (R06164, EC 2.4.1.65). Catalysed by galactoside 3(4)-fucosyltransferase 3: 105530055.
  (Gal)3 (Glc)1 (GlcNAc)1 (Cer)1 => Type IB glycolipid. GDP-L-fucose + G00038 <=> GDP + Type IB glycolipid (R06170, EC 2.4.1.69). Catalysed by galactoside 2-L-fucosyltransferase 1/2: FUT1, 105539183.
  Paragloboside => nLc5Cer. UDP-N-acetyl-D-glucosamine + Paragloboside <=> UDP + nLc5Cer (R05975, EC 2.4.1.149). Catalysed by N-acetyllactosaminide beta-1,3-N-acetylglucosaminyltransferase: B3GNT2 (105544724); beta-1,3-N-acetylglucosaminyltransferase 3: B3GNT3 (105546800); beta-1,3-N-acetylglucosaminyltransferase 4: B3GNT4 (105527967).
  nLc5Cer => nLc6Cer. UDP-D-galactose + nLc5Cer <=> UDP + nLc6Cer (R06033, EC 2.4.1.-). Catalysed by beta-1,4-galactosyltransferase 1: B4GALT1; beta-1,4-galactosyltransferase 3: B4GALT3; beta-1,4-galactosyltransferase 4: B4GALT4.
  nLc6Cer => nLc7Cer. UDP-N-acetyl-D-glucosamine + nLc6Cer <=> UDP + nLc7Cer (R05974, EC 2.4.1.149). Catalysed by N-acetyllactosaminide beta-1,3-N-acetylglucosaminyltransferase: B3GNT2; beta-1,3-N-acetylglucosaminyltransferase 3: B3GNT3.
  nLc6Cer => VI2Fuc-nLc6. GDP-L-fucose + nLc6Cer <=> GDP + VI2Fuc-nLc6 (R06035, EC 2.4.1.69). Catalysed by galactoside 2-L-fucosyltransferase 1/2: FUT1, 105539183.
  VI2Fuc-nLc6 => (Gal)3 (Glc)1 (GlcNAc)2 (LFuc)2 (Cer)1. GDP-L-fucose + VI2Fuc-nLc6 <=> GDP + G00081 (R06076, EC 2.4.1.152, 2.4.1.65). Catalysed by galactoside 3(4)-fucosyltransferase 3: 105530055; 4-galactosyl-N-acetylglucosaminide 3-alpha-L-fucosyltransferase: FUT9 (105544640); galactoside alpha-1,3-fucosyltransferase 4: FUT4 (105554462); galactoside alpha-1,3-fucosyltransferase 5: 105530058.
  (Gal)3 (Glc)1 (GlcNAc)2 (LFuc)2 (Cer)1 => Trifucosyl Lewis y. GDP-L-fucose + G00081 <=> GDP + Trifucosyl Lewis y (R06227, EC 2.4.1.152, 2.4.1.65, 2.4.1.-). Catalysed by galactoside 3(4)-fucosyltransferase 3: 105530055; 4-galactosyl-N-acetylglucosaminide 3-alpha-L-fucosyltransferase: FUT9; galactoside alpha-1,3-fucosyltransferase 4: FUT4; galactoside alpha-1,3-fucosyltransferase 5: 105530058.
  VI2Fuc-nLc6 => (Gal)4 (Glc)1 (GlcNAc)2 (LFuc)1 (Cer)1. UDP-D-galactose + VI2Fuc-nLc6 <=> UDP + G00083 (R06190, EC 2.4.1.37). Catalysed by histo-blood group ABO system transferase: ABO.
  VI2Fuc-nLc6 => (Gal)3 (GalNAc)1 (Glc)1 (GlcNAc)2 (LFuc)1 (Cer)1. UDP-N-acetyl-D-galactosamine + VI2Fuc-nLc6 <=> UDP + G00072 (R06193, EC 2.4.1.40). Catalysed by histo-blood group ABO system transferase: ABO.
  nLc6Cer => VI3NeuAc-nLc6Cer. CMP-N-acetylneuraminate + nLc6Cer <=> CMP + VI3NeuAc-nLc6Cer (R06037, EC 2.4.3.6). Catalysed by N-acetyllactosaminide alpha-2,3-sialyltransferase (sialyltransferase 10): ST3GAL6 (105533237).
  nLc6Cer => V3Fuc-nLc6Cer. GDP-L-fucose + nLc6Cer <=> GDP + V3Fuc-nLc6Cer (R06038, EC 2.4.1.152, 2.4.1.65, 2.4.1.-). Catalysed by galactoside 3(4)-fucosyltransferase 3: 105530055; 4-galactosyl-N-acetylglucosaminide 3-alpha-L-fucosyltransferase: FUT9; galactoside alpha-1,3-fucosyltransferase 4: FUT4; galactoside alpha-1,3-fucosyltransferase 5: 105530058.
  V3Fuc-nLc6Cer => V3Fuc,III3Fuc-nLc6Cer. GDP-L-fucose + V3Fuc-nLc6Cer <=> GDP + V3Fuc,III3Fuc-nLc6Cer (R06221, EC 2.4.1.152, 2.4.1.65, 2.4.1.-). Catalysed by galactoside 3(4)-fucosyltransferase 3: 105530055; 4-galactosyl-N-acetylglucosaminide 3-alpha-L-fucosyltransferase: FUT9; galactoside alpha-1,3-fucosyltransferase 4: FUT4; galactoside alpha-1,3-fucosyltransferase 5: 105530058.
  nLc6Cer => (Gal)3 (Glc)1 (GlcNAc)3 (Cer)1. UDP-N-acetyl-D-glucosamine + nLc6Cer <=> UDP + G00077 (R06189, EC 2.4.1.150). Catalysed by N-acetyllactosaminide beta-1,6-N-acetylglucosaminyltransferase: 105546449, 105546450.
  nLc6Cer => III3Fuc-nLc6Cer. GDP-L-fucose + nLc6Cer <=> GDP + III3Fuc-nLc6Cer (R06230, EC 2.4.1.152, 2.4.1.65, 2.4.1.-). Catalysed by galactoside 3(4)-fucosyltransferase 3: 105530055; 4-galactosyl-N-acetylglucosaminide 3-alpha-L-fucosyltransferase: FUT9; galactoside alpha-1,3-fucosyltransferase 4: FUT4; galactoside alpha-1,3-fucosyltransferase 5: 105530058.
  IV3Gala-nLc4-Cer => Type II B antigen. GDP-L-fucose + IV3Gala-nLc4-Cer <=> GDP + Type II B antigen (R06027, EC 2.4.1.-). Catalysed by galactoside 2-L-fucosyltransferase 1/2: FUT1, 105539183.
  Type II B antigen => III3,IV2Fuca,IV3Gala-nLc4-Cer. Type II B antigen + GDP-L-fucose <=> III3,IV2Fuca,IV3Gala-nLc4-Cer + GDP (R13174, EC 2.4.1.65). Catalysed by galactoside 3(4)-fucosyltransferase 3: 105530055.
  Paragloboside => IV2Fuc-nLc4Cer. GDP-L-fucose + Paragloboside <=> GDP + IV2Fuc-nLc4Cer (R06024, EC 2.4.1.69). Catalysed by galactoside 2-L-fucosyltransferase 1/2: FUT1, 105539183.
  IV2Fuc-nLc4Cer => Type II B antigen. UDP-D-galactose + IV2Fuc-nLc4Cer <=> UDP + Type II B antigen (R06029, EC 2.4.1.37). Catalysed by histo-blood group ABO system transferase: ABO.
  IV2Fuc-nLc4Cer => III3,IV2Fuc-nLc4Cer. GDP-L-fucose + IV2Fuc-nLc4Cer <=> GDP + III3,IV2Fuc-nLc4Cer (R06095, EC 2.4.1.152, 2.4.1.65, 2.4.1.-). Catalysed by galactoside 3(4)-fucosyltransferase 3: 105530055; 4-galactosyl-N-acetylglucosaminide 3-alpha-L-fucosyltransferase: FUT9; galactoside alpha-1,3-fucosyltransferase 4: FUT4; galactoside alpha-1,3-fucosyltransferase 5: 105530058.
  IV2Fuc-nLc4Cer => Type II A antigen. UDP-N-acetyl-D-galactosamine + IV2Fuc-nLc4Cer <=> UDP + Type II A antigen (R06187, EC 2.4.1.40). Catalysed by histo-blood group ABO system transferase: ABO.
  Type II A antigen => III3,IV2Fuca,IV3GalNAca-nLc4-Cer. Type II A antigen + GDP-L-fucose <=> III3,IV2Fuca,IV3GalNAca-nLc4-Cer + GDP (R13173, EC 2.4.1.65). Catalysed by galactoside 3(4)-fucosyltransferase 3: 105530055.
  Paragloboside => III3Fuc-nLc4Cer. GDP-L-fucose + Paragloboside <=> GDP + III3Fuc-nLc4Cer (R06025, EC 2.4.1.152, 2.4.1.65, 2.4.1.-). Catalysed by galactoside 3(4)-fucosyltransferase 3: 105530055; 4-galactosyl-N-acetylglucosaminide 3-alpha-L-fucosyltransferase: FUT9; galactoside alpha-1,3-fucosyltransferase 4: FUT4; galactoside alpha-1,3-fucosyltransferase 5: 105530058.
  Paragloboside => Sialyl-3-paragloboside. CMP-N-acetylneuraminate + Paragloboside <=> CMP + Sialyl-3-paragloboside (R06026, EC 2.4.3.6). Catalysed by N-acetyllactosaminide alpha-2,3-sialyltransferase (sialyltransferase 10): ST3GAL6.
  Sialyl-3-paragloboside => 3',8'-LD1. CMP-N-acetylneuraminate + Sialyl-3-paragloboside <=> CMP + 3',8'-LD1 (R06032, EC 2.4.3.8). Catalysed by alpha-N-acetylneuraminate alpha-2,8-sialyltransferase (sialyltransferase 8A): 105535615.
  Sialyl-3-paragloboside => IV3NeuAc,III3Fuc-nLc4Cer. GDP-L-fucose + Sialyl-3-paragloboside <=> GDP + IV3NeuAc,III3Fuc-nLc4Cer (R06075, EC 2.4.1.65, 2.4.1.-). Catalysed by galactoside 3(4)-fucosyltransferase 3: 105530055; galactoside alpha-1,3-fucosyltransferase 4: FUT4; galactoside alpha-1,3-fucosyltransferase 5: 105530058; galactoside alpha-1,3-fucosyltransferase 7: FUT7 (105543275).
  Sialyl-3-paragloboside => IV4GalNAcb-SPG ganglioside. Sialyl-3-paragloboside + UDP-N-acetyl-D-galactosamine <=> IV4GalNAcb-SPG ganglioside + UDP (R13169, EC 2.4.1.165). Catalysed by beta-1,4-N-acetylgalactosaminyltransferase 2: B4GALNT2 (105553290).
  Paragloboside => IV4Gala-nLc4-Cer. UDP-D-galactose + Paragloboside <=> UDP + IV4Gala-nLc4-Cer (R11375, EC 2.4.1.228). Catalysed by lactosylceramide 4-alpha-galactosyltransferase: A4GALT (105542441).
  Paragloboside => PX2. UDP-N-acetyl-D-galactosamine + Paragloboside <=> UDP + PX2 (R11378, EC 2.4.1.79). Catalysed by galactosylgalactosylglucosylceramide beta-D-acetylgalactosaminyltransferase: B3GALNT1 (105530136).
  Gal-TypeIIA glycolipid => Type IIIH glycolipid. GDP-L-fucose + Gal-TypeIIA glycolipid <=> GDP + Type IIIH glycolipid (R06031, EC 2.4.1.69). Catalysed by galactoside 2-L-fucosyltransferase 1/2: FUT1, 105539183.
  Type IIIH glycolipid => Type IIIA glycolipid. UDP-N-acetyl-D-galactosamine + Type IIIH glycolipid <=> UDP + Type IIIA glycolipid (R06197, EC 2.4.1.40). Catalysed by histo-blood group ABO system transferase: ABO.
  nLc8Cer => (Gal)4 (Glc)1 (GlcNAc)3 (LFuc)1 (Cer)1. GDP-L-fucose + nLc8Cer <=> GDP + G00084 (R06039, EC 2.4.1.152, 2.4.1.65, 2.4.1.-). Catalysed by galactoside 3(4)-fucosyltransferase 3: 105530055; 4-galactosyl-N-acetylglucosaminide 3-alpha-L-fucosyltransferase: FUT9; galactoside alpha-1,3-fucosyltransferase 4: FUT4; galactoside alpha-1,3-fucosyltransferase 5: 105530058.
  (Gal)4 (Glc)1 (GlcNAc)3 (LFuc)1 (Cer)1 => (Gal)4 (Glc)1 (GlcNAc)3 (LFuc)2 (Cer)1. GDP-L-fucose + G00084 <=> GDP + G00085 (R06222, EC 2.4.1.152, 2.4.1.65, 2.4.1.-). Catalysed by galactoside 3(4)-fucosyltransferase 3: 105530055; 4-galactosyl-N-acetylglucosaminide 3-alpha-L-fucosyltransferase: FUT9; galactoside alpha-1,3-fucosyltransferase 4: FUT4; galactoside alpha-1,3-fucosyltransferase 5: 105530058.
  (Gal)4 (Glc)1 (GlcNAc)3 (LFuc)2 (Cer)1 => (Gal)4 (Glc)1 (GlcNAc)3 (LFuc)3 (Cer)1. GDP-L-fucose + G00085 <=> GDP + G00086 (R06224, EC 2.4.1.152, 2.4.1.65, 2.4.1.-). Catalysed by galactoside 3(4)-fucosyltransferase 3: 105530055; 4-galactosyl-N-acetylglucosaminide 3-alpha-L-fucosyltransferase: FUT9; galactoside alpha-1,3-fucosyltransferase 4: FUT4; galactoside alpha-1,3-fucosyltransferase 5: 105530058.
  (Gal)4 (GalNAc)1 (Glc)1 (GlcNAc)2 (LFuc)1 (Cer)1 => (Gal)4 (GalNAc)1 (Glc)1 (GlcNAc)2 (LFuc)2 (Cer)1. GDP-L-fucose + G00073 <=> GDP + G00074 (R06041, EC 2.4.1.69). Catalysed by galactoside 2-L-fucosyltransferase 1/2: FUT1, 105539183.
  (Gal)4 (GalNAc)1 (Glc)1 (GlcNAc)2 (LFuc)2 (Cer)1 => Type IIIAb. UDP-N-acetyl-D-galactosamine + G00074 <=> UDP + Type IIIAb (R06191, EC 2.4.1.40). Catalysed by histo-blood group ABO system transferase: ABO.
  GDP-L-fucose + iso-nLc8Cer <=> GDP + Monofucosyllactoisooctaosylceramide (R06085, EC 2.4.1.69). Catalysed by galactoside 2-L-fucosyltransferase 1/2: FUT1, 105539183.
  GDP-L-fucose + Monofucosyllactoisooctaosylceramide <=> GDP + G00079 (R06086, EC 2.4.1.69). Catalysed by galactoside 2-L-fucosyltransferase 1/2: FUT1, 105539183.
  GDP-L-fucose + iso-nLc8Cer <=> GDP + Monofucosyllactoisooctaosylceramide (R06089, EC 2.4.1.69). Catalysed by galactoside 2-L-fucosyltransferase 1/2: FUT1, 105539183.
  GDP-L-fucose + Monofucosyllactoisooctaosylceramide <=> GDP + G00079 (R06090, EC 2.4.1.69). Catalysed by galactoside 2-L-fucosyltransferase 1/2: FUT1, 105539183.

Compounds on the reference map, across all species
Lc3Cer; Lc4Cer; (Gal)3 (Glc)1 (GlcNAc)1 (Cer)1; Type IB glycolipid; BLeb glycolipid; Type IA glycolipid; ALeb glycolipid; IV2Fuc-Lc4Cer; IV2Fuc,III4Fuc-Lc4Cer; Fuc-Lc4Cer; 3'-isoLM1; Fuc-3'-isoLM1; Paragloboside; IV3Gala-nLc4-Cer; Type II B antigen; Type II A antigen; IV2Fuc-nLc4Cer; III3,IV2Fuc-nLc4Cer; Gal-TypeIIA glycolipid; Type IIIH glycolipid; Type IIIA glycolipid; III3Fuc-nLc4Cer; Sialyl-6-paragloboside; Sialyl-3-paragloboside; IV3NeuAc,III3Fuc-nLc4Cer; 3',8'-LD1; nLc5Cer; nLc6Cer; nLc7Cer; nLc8Cer; VI2Fuc-nLc6; (Gal)3 (GalNAc)1 (Glc)1 (GlcNAc)2 (LFuc)1 (Cer)1; (Gal)4 (GalNAc)1 (Glc)1 (GlcNAc)2 (LFuc)1 (Cer)1; (Gal)4 (GalNAc)1 (Glc)1 (GlcNAc)2 (LFuc)2 (Cer)1; Type IIIAb; III3Fuc-nLc6Cer; (Gal)3 (Glc)1 (GlcNAc)3 (Cer)1; iso-nLc8Cer; (Gal)4 (Glc)1 (GlcNAc)3 (LFuc)2 (Cer)1; (Gal)6 (Glc)1 (GlcNAc)3 (LFuc)2 (Cer)1; (Gal)3 (Glc)1 (GlcNAc)2 (LFuc)2 (Cer)1; Trifucosyl Lewis y; (Gal)4 (Glc)1 (GlcNAc)2 (LFuc)1 (Cer)1; (Gal)4 (Glc)1 (GlcNAc)3 (LFuc)1 (Cer)1; (Gal)4 (Glc)1 (GlcNAc)3 (LFuc)2 (Cer)1; (Gal)4 (Glc)1 (GlcNAc)3 (LFuc)3 (Cer)1; VI6NeuAc-nLc6Cer; VI3NeuAc-nLc6Cer; V3Fuc-nLc6Cer; V3Fuc,III3Fuc-nLc6Cer; (Gal)3 (Glc)1 (GlcNAc)2 (LFuc)1 (Neu5Ac)1 (Cer)1; Lactosylceramide; IV4Gala-nLc4-Cer; III3,IV2Fuca,IV3GalNAca-nLc4-Cer; IV4GalNAcb-SPG ganglioside; PX2; III3,IV2Fuca,IV3Gala-nLc4-Cer

Modules complete in this genome
  Glycosphingolipid biosynthesis, lacto-series, LacCer => Lc4Cer (M00070)
  Glycosphingolipid biosynthesis, neolacto-series, LacCer => nLc4Cer (M00071)

Related pathways
  Sphingolipid metabolism
